Organism: Pisum sativum
Source: MapMan bin assignment (PLAZA 5.0)

Genes assigned to this bin (1):
- Psat4g151440

MapMan bin: Protein homeostasis > ubiquitin-proteasome system > ubiquitin-fold protein conjugation > URM conjugation > ubiquitin-fold protein (URM1)
Identifier: 19.2.2.7.1
Parent bin: Protein homeostasis > ubiquitin-proteasome system > ubiquitin-fold protein conjugation > URM conjugation
